Organism: Virgibacillus phasianinus. Proteins placed by automatic annotation (unreviewed entries).

Sub-pathway: L-tryptophan from chorismate
Step 1 of 5: anthranilate synthase (EC 4.1.3.27). Genes: trpE (CFK37_04325, A0A220TZI6)
  chorismate + L-glutamine = anthranilate + pyruvate + L-glutamate + H(+) [RHEA:21732]
Step 2 of 5: anthranilate phosphoribosyltransferase (EC 2.4.2.18). Genes: trpD (CFK37_04335, A0A220U0H8)
  N-(5-phospho-beta-D-ribosyl)anthranilate + diphosphate = 5-phospho-alpha-D-ribose 1-diphosphate + anthranilate [RHEA:11768]
Step 5 of 5: tryptophan synthase (EC 4.2.1.20). Genes: trpA (CFK37_04350, A0A220U028), trpB (CFK37_04345, A0A220U049)
  (1S,2R)-1-C-(indol-3-yl)glycerol 3-phosphate + L-serine = D-glyceraldehyde 3-phosphate + L-tryptophan + H2O [RHEA:10532]

Pathway: L-tryptophan biosynthesis (amino-acid biosynthesis) in Virgibacillus phasianinus.
